A KEGG organism pathway
Organism: Pseudomonas vanderleydeniana (Prokaryotes > Bacteria > other Gammaproteobacteria > Pseudomonas)
Derived from the reference map by orthology, which does not show that the pathway is active here.

## Reaction sequence 1 (genes listed for only part of it)
1) L-Lysine => 5-Aminopentanamide. L-Lysine + Oxygen <=> 5-Aminopentanamide + CO2 + H2O (R00449, EC 1.13.12.2). Catalysed by lysine 2-monooxygenase: HU752_029785.
2) 5-Aminopentanamide => 5-Aminopentanoate. 5-Aminopentanamide + H2O <=> 5-Aminopentanoate + Ammonia (R02273, EC 3.5.1.30). Catalysed by 5-aminopentanamidase: HU752_029790.
3) 5-Aminopentanoate <=> 5-Oxopentanoate. 5-Aminopentanoate + 2-Oxoglutarate <=> 5-Oxopentanoate + L-Glutamate (R02274, EC 2.6.1.48). Catalysed by 4-aminobutyrate aminotransferase / (S)-3-amino-2-methylpropionate transaminase / 5-aminovalerate transaminase: HU752_027020; 5-aminovalerate/4-aminobutyrate aminotransferase: gabT (HU752_001895).
4) 5-Oxopentanoate <=> Glutarate. 5-Oxopentanoate + NAD+ + H2O <=> Glutarate + NADH + H+ (R02401, EC 1.2.1.20). Catalysed by succinate-semialdehyde dehydrogenase / glutarate-semialdehyde dehydrogenase: gabD (HU752_001890), HU752_026300.
5) Glutarate + 2-Oxoglutarate => (S)-2-Hydroxyglutarate + Succinate. Reaction R12216. No gene is listed for this step.
6) (S)-2-Hydroxyglutarate => 2-Oxoglutarate. (S)-2-Hydroxyglutarate + Quinone <=> 2-Oxoglutarate + Hydroquinone (R12217, EC 1.1.5.13). Catalysed by (S)-2-hydroxyglutarate dehydrogenase: lhgO (HU752_021390).
7) From the product of step 4: Glutarate => Glutaryl-CoA. Glutarate + Succinyl-CoA <=> Glutaryl-CoA + Succinate (R13035, EC 2.8.3.-). Catalysed by glutaryl-CoA transferase: HU752_001630.
8) Glutaryl-CoA => Crotonoyl-CoA. Glutaryl-CoA + Electron-transferring flavoprotein <=> Crotonoyl-CoA + Reduced electron-transferring flavoprotein + CO2 (R02488, EC 1.3.8.6). Catalysed by glutaryl-CoA dehydrogenase: HU752_001625.
9) Crotonoyl-CoA => (S)-3-Hydroxybutanoyl-CoA. (S)-3-Hydroxybutanoyl-CoA <=> Crotonoyl-CoA + H2O (R03026, EC 4.2.1.17). Catalysed by enoyl-CoA hydratase: HU752_014250; 3-hydroxyacyl-CoA dehydrogenase / enoyl-CoA hydratase / 3-hydroxybutyryl-CoA epimerase: HU752_024245; 3-hydroxyacyl-CoA dehydrogenase / enoyl-CoA hydratase / 3-hydroxybutyryl-CoA epimerase / enoyl-CoA isomerase: fadB (HU752_010185).
10) (S)-3-Hydroxybutanoyl-CoA <=> Acetoacetyl-CoA. (S)-3-Hydroxybutanoyl-CoA + NAD+ <=> Acetoacetyl-CoA + NADH + H+ (R01975, EC 1.1.1.35). Catalysed by 3-hydroxyacyl-CoA dehydrogenase / enoyl-CoA hydratase / 3-hydroxybutyryl-CoA epimerase: HU752_024245; 3-hydroxyacyl-CoA dehydrogenase / enoyl-CoA hydratase / 3-hydroxybutyryl-CoA epimerase / enoyl-CoA isomerase: fadB.
11) Acetoacetyl-CoA => Acetyl-CoA. 2 Acetyl-CoA <=> CoA + Acetoacetyl-CoA (R00238, EC 2.3.1.9). Catalysed by acetyl-CoA C-acetyltransferase: HU752_004210, HU752_014240, HU752_014280, HU752_014335, HU752_017285, HU752_024250.

## Reaction sequence 2 (genes listed for only part of it)
1) L-Lysine <=> D-Lysine (R00460, EC 5.1.1.10). Catalysed by amino-acid racemase: HU752_016340.
2) D-Lysine => 6-Amino-2-oxohexanoate. Reaction R13034. No gene is listed for this step.
3) 6-Amino-2-oxohexanoate => Delta1-Piperideine-2-carboxylate. 6-Amino-2-oxohexanoate <=> Delta1-Piperideine-2-carboxylate + H2O (R04175). Non-enzymatic.
4) Delta1-Piperideine-2-carboxylate => L-Pipecolate. L-Pipecolate + NADP+ <=> Delta1-Piperideine-2-carboxylate + NADPH + H+ (R02203, EC 1.5.1.21). Catalysed by delta1-piperideine-2-carboxylate reductase: HU752_014575, HU752_024125.
5) L-Pipecolate => (S)-2,3,4,5-Tetrahydropyridine-2-carboxylate. (S)-2,3,4,5-Tetrahydropyridine-2-carboxylate <=> L-Pipecolate (R08414). Catalysed by L-pipecolate oxidase: HU752_003745.
6) (S)-2,3,4,5-Tetrahydropyridine-2-carboxylate => L-2-Aminoadipate 6-semialdehyde. Reaction R02317. No gene is listed for this step.
7) L-2-Aminoadipate 6-semialdehyde <=> L-2-Aminoadipate (R13037). Catalysed by L-aminoadipate-semialdehyde dehydrogenase: HU752_003740, HU752_022065.
8) L-2-Aminoadipate <=> 2-Oxoadipate. L-2-Aminoadipate + 2-Oxoglutarate <=> 2-Oxoadipate + L-Glutamate (R01939, EC 2.6.1.39). Catalysed by 2-aminoadipate transaminase: HU752_022060.
9) 2-Oxoadipate => (R)-2-Hydroxyglutarate. 2-Oxoadipate + Oxygen <=> (R)-2-Hydroxyglutarate + CO2 (R13011, EC 1.13.11.93). Catalysed by 2-oxoadipate dioxygenase/decarboxylase: HU752_022055.
10) (R)-2-Hydroxyglutarate <=> 2-Oxoglutarate (R13036, EC 1.1.-.-). Catalysed by (R)-2-hydroxyglutarate dehydrogenase: HU752_021940.
11) 2-Oxoglutarate => Succinate. Reaction R12216. No gene is listed for this step.

## Reaction sequence 3 (genes listed for only part of it)
1) L-Lysine => Cadaverine. Reaction R00462. No gene is listed for this step.
2) Cadaverine => 5-Aminopentanal. Cadaverine + 2-Oxoglutarate <=> 5-Aminopentanal + L-Glutamate (R12214, EC 2.6.1.82). Catalysed by putrescine aminotransferase: HU752_018945.
3) 5-Aminopentanal => 5-Aminopentanoate. 5-Aminopentanal + NAD+ + H2O <=> 5-Aminopentanoate + NADH + H+ (R12215, EC 1.2.1.19). Catalysed by aminobutyraldehyde dehydrogenase: HU752_006650, HU752_006675.
4) 5-Aminopentanoate <=> 5-Oxopentanoate. Reaction R02274 (HU752_027020, gabT), as in step 3 of reaction sequence 1.
5) 5-Oxopentanoate <=> Glutarate. Reaction R02401 (gabD, HU752_026300), as in step 4 of reaction sequence 1.
6) Glutarate + 2-Oxoglutarate => (S)-2-Hydroxyglutarate + Succinate. Reaction R12216. No gene is listed for this step.
7) (S)-2-Hydroxyglutarate => 2-Oxoglutarate. Reaction R12217 (lhgO), as in step 6 of reaction sequence 1.

## Further reactions
* [Dihydrolipoyllysine-residue succinyltransferase] S-glutaryldihydrolipoyllysine => Glutaryl-CoA. Glutaryl-CoA + Enzyme N6-(dihydrolipoyl)lysine <=> CoA + [Dihydrolipoyllysine-residue succinyltransferase] S-glutaryldihydrolipoyllysine (R02571, EC 2.3.1.61). Catalysed by 2-oxoglutarate dehydrogenase E2 component (dihydrolipoamide succinyltransferase): odhB (HU752_025290).
* Enzyme N6-(dihydrolipoyl)lysine => Enzyme N6-(lipoyl)lysine. Enzyme N6-(dihydrolipoyl)lysine + NAD+ <=> Enzyme N6-(lipoyl)lysine + NADH + H+ (R07618, EC 1.8.1.4). Catalysed by dihydrolipoyl dehydrogenase: lpdA (HU752_000875), lpdA (HU752_021235), lpdA (HU752_025285).
* L-Lysine <=> (3S)-3,6-Diaminohexanoate (R00461, EC 5.4.3.2). Catalysed by lysine 2,3-aminomutase: HU752_030005.
* 4-Trimethylammoniobutanal => 4-Trimethylammoniobutanoate. 4-Trimethylammoniobutanal + NAD+ + H2O <=> 4-Trimethylammoniobutanoate + NADH + H+ (R03283, EC 1.2.1.3). Catalysed by aldehyde dehydrogenase (NAD+): HU752_010840.
* 4-Trimethylammoniobutanoate => Carnitine. 4-Trimethylammoniobutanoate + 2-Oxoglutarate + Oxygen <=> Carnitine + Succinate + CO2 (R02397, EC 1.14.11.1). Catalysed by gamma-butyrobetaine dioxygenase: HU752_030305.

Name of this pathway: Lysine degradation - Pseudomonas vanderleydeniana
KEGG pathway pvw00310
Class: Metabolism > Amino acid metabolism

## Modules complete in this genome
* Lysine degradation, bacteria, L-lysine => glutarate => succinate/acetyl-CoA (M00957)
